(R)-mevalonate biosynthesis in Capra hircus

Class: Metabolic intermediate biosynthesis. Proteins placed by automatic annotation (unreviewed entries).

Sub-pathway: (R)-mevalonate from acetyl-CoA
Step 2 of 3: hydroxymethylglutaryl-CoA synthase (EC 2.3.3.10). Genes: HMGCS2 (D4P8J3), HMGCS1 (A0A452EP43)
  acetoacetyl-CoA + acetyl-CoA + H2O = (3S)-3-hydroxy-3-methylglutaryl-CoA + CoA + H(+) [RHEA:10188]
Step 3 of 3: hydroxymethylglutaryl-CoA reductase (NADPH) (EC 1.1.1.34). Genes: HMGCR (A0A452ES40)
  (R)-mevalonate + 2 NADP(+) + CoA = (3S)-3-hydroxy-3-methylglutaryl-CoA + 2 NADPH + 2 H(+) [RHEA:15989]
